[NiFe] hydrogenase maturation in Halovenus aranensis

Class: Protein modification. Proteins placed by automatic annotation (unreviewed entries).

Member. Genes: SAMN05216226_106165 (A0A1G8VFT4)
  C-terminal L-cysteinyl-[HypE protein] + carbamoyl phosphate + ATP + H2O = C-terminal S-carboxamide-L-cysteinyl-[HypE protein] + AMP + phosphate + diphosphate + H(+) [RHEA:55636]
